Polypeptide chain elongation in Saccharopolyspora dendranthemae

Class: Protein biosynthesis. Proteins placed by automatic annotation (unreviewed entries).

Other members. Genes: efp (FHU35_111012, A0A561V9U3)
